MapMan bin: Protein biosynthesis > translation initiation > Pre-Initiation Complex (PIC) module > eIF3 mRNA-to-PIC binding complex > component eIF3f
Species: Triticum turgidum
Database: MapMan bin assignment (PLAZA 5.0)
Identifier: 17.4.1.3.6
Parent bin: Protein biosynthesis > translation initiation > Pre-Initiation Complex (PIC) module > eIF3 mRNA-to-PIC binding complex

Genes assigned to this bin (2):
- TRITD6Av1G023950
- TRITD6Bv1G032850
